Organism: Pseudomonas endophytica. Proteins placed by automatic annotation (unreviewed entries).

Member: 3-deoxy-8-phosphooctulonate synthase (EC 2.5.1.55). Genes: kdsA (AQS70_08345, A0A0Q0X2K9)
  D-arabinose 5-phosphate + phosphoenolpyruvate + H2O = 3-deoxy-alpha-D-manno-2-octulosonate-8-phosphate + phosphate [RHEA:14053]
Member: UDP-glucuronic acid oxidase (UDP-4-keto-hexauronic acid decarboxylating) (EC 1.1.1.305); UDP-4-amino-4-deoxy-L-arabinose formyltransferase (EC 2.1.2.13). Genes: arnA (AQS70_04320, A0A0Q0WW56)
  UDP-alpha-D-glucuronate + NAD(+) = UDP-beta-L-threo-pentopyranos-4-ulose + CO2 + NADH [RHEA:24702]
  UDP-4-amino-4-deoxy-beta-L-arabinose + (6R)-10-formyltetrahydrofolate = UDP-4-deoxy-4-formamido-beta-L-arabinose + (6S)-5,6,7,8-tetrahydrofolate + H(+) [RHEA:24706]
Member: undecaprenyl-phosphate 4-deoxy-4-formamido-L-arabinose transferase (EC 2.4.2.53). Genes: arnC (AQS70_04315, A0A0Q1CBP8)
  UDP-4-deoxy-4-formamido-beta-L-arabinose + di-trans,octa-cis-undecaprenyl phosphate = 4-deoxy-4-formamido-alpha-L-arabinopyranosyl di-trans,octa-cis-undecaprenyl phosphate + UDP [RHEA:27722]
Member: 4-deoxy-4-formamido-L-arabinose-phosphoundecaprenol deformylase (EC 3.5.1.n3). Genes: arnD (AQS70_04325, A0A0Q0X3P4)
  4-deoxy-4-formamido-alpha-L-arabinopyranosyl di-trans,octa-cis-undecaprenyl phosphate + H2O = 4-amino-4-deoxy-alpha-L-arabinopyranosyl di-trans,octa-cis-undecaprenyl phosphate + formate [RHEA:27734]
Member: Kdo2-lipid IVA acyltransferase (EC 2.3.1.241). Genes: lpxL (AQS70_03655, A0A0Q0SLV0)
  an alpha-Kdo-(2->4)-alpha-Kdo-(2->6)-lipid IVA + a fatty acyl-[ACP] = an alpha-Kdo-(2->4)-alpha-Kdo-(2->6)-(acyl)-lipid IVA + holo-[ACP] [RHEA:69396]
Other members. Genes: arnF (AQS70_04340, A0A0N8VRY4), arnE (AQS70_04335, A0A0Q0YS34)

Pathway: lipopolysaccharide biosynthesis (bacterial outer membrane biogenesis) in Pseudomonas endophytica.
